MapMan bin: RNA biosynthesis > transcriptional regulation > Homeobox  transcription factor superfamily > transcription factor (NDX)
Species: Capsicum annuum
Database: MapMan bin assignment (PLAZA 5.0)
Identifier: 15.5.3.11
Parent bin: RNA biosynthesis > transcriptional regulation > Homeobox  transcription factor superfamily

Genes assigned to this bin (1):
- CAN.G426.9
